A KEGG organism pathway
Organism: Ectothiorhodospira sp. BSL-9 (Prokaryotes > Bacteria > other Gammaproteobacteria > Ectothiorhodospira)
Projected from a reference pathway through KEGG orthologs, so not all of it need apply to this organism.
Only part of this genome's gene assignments is listed here.

Reactions
Malonyl-CoA + Acyl-carrier protein => Malonyl-[acyl-carrier protein]. Malonyl-CoA + Acyl-carrier protein <=> CoA + Malonyl-[acyl-carrier protein] (R01626, EC 2.3.1.39). Catalysed by [acyl-carrier-protein] S-malonyltransferase: ECTOBSL9_2693.
Apo-[acyl-carrier protein] => Acyl-carrier protein. CoA + Apo-[acyl-carrier protein] <=> Adenosine 3',5'-bisphosphate + Acyl-carrier protein (R01625, EC 2.7.8.7). Catalysed by holo-[acyl-carrier protein] synthase: ECTOBSL9_2420.

Name of this pathway: Mycolic acid biosynthesis - Ectothiorhodospira sp. BSL-9
KEGG pathway ebs00074
Class: Metabolism > Lipid metabolism

Mycolic acids are alpha-alkyl, beta-hydroxy long-chain fatty acids, which are essential components of the cell walls of mycobacteria and related bacteria such as Nocardia and Rhodococcus. The structures of mycolic acids are composed of a meromycolic chain and an alpha-branch. Functional groups and carbon chain lengths vary depending on the genus, species and strain levels of bacteria. Corynebacteria also synthesize mycolic acids, called corynomycolic acids, which are shorter and less modified than mycobacterial mycolic acids. In mycobacteria, the biosynthetic pathway starts with de novo synthesis and elongation of fatty acids by FAS I and FAS II, respectively. FAS II products undergo further elongation, desaturation and modification to produce meromycolic acids, while carboxylation of very-long-chain acyl-CoA further elongated by FAS I yields carboxyacyl-CoA (alpha-branch). Mycolic beta-ketoester formed by condensation of the activated meromycolic chain and the carboxylated acyl chain, upon reduction, leads to the mature mycolate, TMM (trehalose monomycolate). Mycolyltransferase (Ag85) then catalyzes the transfer of a mycolate from TMM to the cell wall arabinogalactan and to other TMMs to form mAGP and TDM (trehalose dimycolate), respectively.
